Organism: Leptospira santarosai str. MOR084. Proteins placed by automatic annotation (unreviewed entries).

Sub-pathway: 1-deoxy-D-xylulose 5-phosphate from D-glyceraldehyde 3-phosphate and pyruvate
Step 1 of 1: 1-deoxy-D-xylulose-5-phosphate synthase (EC 2.2.1.7). Genes: dxs (LEP1GSC179_0203, A0A0E2BLS6)
  D-glyceraldehyde 3-phosphate + pyruvate + H(+) = 1-deoxy-D-xylulose 5-phosphate + CO2 [RHEA:12605]

Pathway: 1-deoxy-D-xylulose 5-phosphate biosynthesis (metabolic intermediate biosynthesis) in Leptospira santarosai str. MOR084.
